Organism: Maritalea myrionectae. Proteins placed by automatic annotation (unreviewed entries).

Sub-pathway: sn-glycerol 3-phosphate from glycerol
Step 1 of 1: glycerol kinase (EC 2.7.1.30). Genes: glpK (MXMO3_00487, A0A2R4MAP0), glpK (MXMO3_03711, A0A2R4MJR9)
  glycerol + ATP = sn-glycerol 3-phosphate + ADP + H(+) [RHEA:21644]

Pathway: glycerol degradation via glycerol kinase pathway (polyol metabolism) in Maritalea myrionectae.
